Proteasome - Ilumatobacter coccineus
KEGG pathway aym03050
Organism: Ilumatobacter coccineus (Prokaryotes > Bacteria > Actinomycetota > Ilumatobacter)
Projected from a reference pathway through KEGG orthologs, so not all of it need apply to this organism.
Only part of this genome's gene assignments is listed here.
Class: Genetic Information Processing > Folding, sorting and degradation

## Genes
  prcA (YM304_26040): proteasome alpha subunit [K03432; EC 3.4.25.1]
  prcB (YM304_26050): proteasome beta subunit [K03433; EC 3.4.25.1]
  arc (YM304_26090): proteasome-associated ATPase [K13527]
